A KEGG organism pathway
Organism: Chromobacterium paludis (Prokaryotes > Bacteria > Betaproteobacteria > Chromobacterium)
Derived from the reference map by orthology, which does not show that the pathway is active here.

## Reaction sequence 1
1) D-Glucose 1-phosphate => dTDP-glucose. dTTP + D-Glucose 1-phosphate <=> Diphosphate + dTDP-glucose (R02328, EC 2.7.7.24). Catalysed by glucose-1-phosphate thymidylyltransferase: rfbA (FYK34_20190).
2) dTDP-glucose => dTDP-4-oxo-6-deoxy-D-glucose. dTDP-glucose <=> dTDP-4-oxo-6-deoxy-D-glucose + H2O (R06513, EC 4.2.1.46). Catalysed by dTDP-glucose 4,6-dehydratase: rfbB (FYK34_00045), rfbB (FYK34_20200).
3) dTDP-4-oxo-6-deoxy-D-glucose <=> dTDP-4-dehydro-beta-L-rhamnose (R06514, EC 5.1.3.13). Catalysed by dTDP-4-dehydrorhamnose 3,5-epimerase: rfbC (FYK34_20185).
4) dTDP-4-dehydro-beta-L-rhamnose => dTDP-L-rhamnose. dTDP-L-rhamnose + NADP+ <=> dTDP-4-dehydro-beta-L-rhamnose + NADPH + H+ (R02777, EC 1.1.1.133). Catalysed by dTDP-4-dehydrorhamnose reductase: rfbD (FYK34_20195).

## Reaction sequence 2
1) GDP-mannose => GDP-4-dehydro-6-deoxy-D-mannose. GDP-mannose <=> GDP-4-dehydro-6-deoxy-D-mannose + H2O (R00888, EC 4.2.1.47). Catalysed by GDPmannose 4,6-dehydratase: gmd (FYK34_20075).
2) GDP-4-dehydro-6-deoxy-D-mannose => GDP-L-fucose. GDP-L-fucose + NADP+ <=> GDP-4-dehydro-6-deoxy-D-mannose + NADPH + H+ (R05692, EC 1.1.1.271). Catalysed by GDP-L-fucose synthase: FYK34_20070.

## Reaction sequence 3 (genes listed for only part of it)
1) D-Glucose 1-phosphate <=> CDP-glucose. CTP + D-Glucose 1-phosphate <=> Diphosphate + CDP-glucose (R00956, EC 2.7.7.33). Catalysed by glucose-1-phosphate cytidylyltransferase: rfbF (FYK34_20085).
2) CDP-glucose => CDP-4-dehydro-6-deoxy-D-glucose. CDP-glucose <=> CDP-4-dehydro-6-deoxy-D-glucose + H2O (R02426, EC 4.2.1.45). Catalysed by CDP-glucose 4,6-dehydratase: rfbG (FYK34_20090).
3) CDP-4-dehydro-6-deoxy-D-glucose => CDP-4-dehydro-3,6-dideoxy-D-glucose. CDP-4-dehydro-3,6-dideoxy-D-glucose + NAD+ + H2O <=> CDP-4-dehydro-6-deoxy-D-glucose + NADH + H+ (R03391, EC 1.17.1.1). Catalysed by CDP-4-dehydro-6-deoxyglucose reductase, E3: FYK34_20080, FYK34_13695; CDP-4-dehydro-6-deoxyglucose reductase, E1: rfbH (FYK34_20095). Alternatively: CDP-4-dehydro-3,6-dideoxy-D-glucose + NADP+ + H2O <=> CDP-4-dehydro-6-deoxy-D-glucose + NADPH + H+ (R03392, EC 1.17.1.1). Catalysed by CDP-4-dehydro-6-deoxyglucose reductase, E3: FYK34_20080, FYK34_13695; CDP-4-dehydro-6-deoxyglucose reductase, E1: rfbH.
4) CDP-4-dehydro-3,6-dideoxy-D-glucose => CDP-3,6-dideoxy-D-glucose. Reaction R04265. No gene is listed for this step.
5) CDP-3,6-dideoxy-D-glucose <=> CDP-3,6-dideoxy-D-mannose. Reaction R04266. No gene is listed for this step.

## Reaction sequence 4 (genes listed for only part of it)
1) UDP-N-acetyl-alpha-D-glucosamine => UDP-N-acetyl-2-amino-2-deoxy-D-glucuronate. UDP-N-acetyl-alpha-D-glucosamine + 2 NAD+ + H2O <=> UDP-N-acetyl-2-amino-2-deoxy-D-glucuronate + 2 NADH + 2 H+ (R00421, EC 1.1.1.136). Catalysed by UDP-N-acetyl-D-glucosamine dehydrogenase: FYK34_19600.
2) UDP-N-acetyl-2-amino-2-deoxy-D-glucuronate => UDP-2-acetamido-2-deoxy-alpha-D-ribo-hex-3-uluronate. UDP-N-acetyl-2-amino-2-deoxy-D-glucuronate + NAD+ <=> UDP-2-acetamido-2-deoxy-alpha-D-ribo-hex-3-uluronate + NADH + H+ (R10140, EC 1.1.1.335). Catalysed by UDP-N-acetyl-2-amino-2-deoxyglucuronate dehydrogenase: FYK34_19605.
3) UDP-2-acetamido-2-deoxy-alpha-D-ribo-hex-3-uluronate => UDP-2-acetamido-3-amino-2,3-dideoxy-alpha-D-glucuronate. UDP-2-acetamido-2-deoxy-alpha-D-ribo-hex-3-uluronate + L-Glutamate <=> UDP-2-acetamido-3-amino-2,3-dideoxy-alpha-D-glucuronate + 2-Oxoglutarate (R10141, EC 2.6.1.98). Catalysed by UDP-2-acetamido-2-deoxy-ribo-hexuluronate aminotransferase: FYK34_19620.
4) UDP-2-acetamido-3-amino-2,3-dideoxy-alpha-D-glucuronate => UDP-2,3-diacetamido-2,3-dideoxy-alpha-D-glucuronate. Acetyl-CoA + UDP-2-acetamido-3-amino-2,3-dideoxy-alpha-D-glucuronate <=> CoA + UDP-2,3-diacetamido-2,3-dideoxy-alpha-D-glucuronate (R10100, EC 2.3.1.201). Catalysed by UDP-2-acetamido-3-amino-2,3-dideoxy-glucuronate N-acetyltransferase: FYK34_19615.
5) UDP-2,3-diacetamido-2,3-dideoxy-alpha-D-glucuronate => UDP-2,3-diacetamido-2,3-dideoxy-alpha-D-mannuronate. Reaction R09600. No gene is listed for this step.

## Further reactions
  UDP-N-acetyl-alpha-D-glucosamine => UDP-2-acetamido-4-dehydro-2,6-dideoxyglucose. UDP-N-acetyl-alpha-D-glucosamine <=> UDP-2-acetamido-4-dehydro-2,6-dideoxyglucose + H2O (R10266, EC 4.2.1.135). Catalysed by UDP-N-acetylglucosamine 4,6-dehydratase: FYK34_19670.
  UDP-glucose => UDP-glucuronate. UDP-glucose + H2O + 2 NAD+ <=> UDP-glucuronate + 2 NADH + 2 H+ (R00286, EC 1.1.1.22). Catalysed by UDPglucose 6-dehydrogenase: FYK34_09535.
  dTDP-4-oxo-6-deoxy-D-glucose => dTDP-4-amino-4,6-dideoxy-D-galactose. dTDP-4-amino-4,6-dideoxy-D-galactose + 2-Oxoglutarate <=> dTDP-4-oxo-6-deoxy-D-glucose + L-Glutamate (R04438, EC 2.6.1.59). Catalysed by dTDP-4-amino-4,6-dideoxygalactose transaminase: rffA (FYK34_14115).
  D-Mannose 1-phosphate <=> GDP-mannose. GTP + D-Mannose 1-phosphate <=> Diphosphate + GDP-mannose (R00885, EC 2.7.7.13). Catalysed by mannose-1-phosphate guanylyltransferase / mannose-6-phosphate isomerase: FYK34_20065.
  D-Glucose 1-phosphate <=> UDP-glucose. UTP + D-Glucose 1-phosphate <=> Diphosphate + UDP-glucose (R00289, EC 2.7.7.9). Catalysed by UTP--glucose-1-phosphate uridylyltransferase: galU (FYK34_14190).
  N-Acetyl-alpha-D-glucosamine 1-phosphate => UDP-N-acetyl-alpha-D-glucosamine. UTP + N-Acetyl-alpha-D-glucosamine 1-phosphate <=> Diphosphate + UDP-N-acetyl-alpha-D-glucosamine (R00416, EC 2.7.7.23). Catalysed by bifunctional UDP-N-acetylglucosamine pyrophosphorylase / glucosamine-1-phosphate N-acetyltransferase: glmU (FYK34_15360).

## Other genes on the map
  FYK34_20145: SDR family NAD(P)-dependent oxidoreductase [K01784; EC 5.1.3.2]
  galE (FYK34_15925): UDP-glucose 4-epimerase GalE [K01784; EC 5.1.3.2]

This pathway is O-Antigen nucleotide sugar biosynthesis - Chromobacterium paludis.
KEGG pathway chrm00541
Class: Metabolism > Glycan biosynthesis and metabolism

## Modules complete in this genome
  CMP-KDO biosynthesis, ribulose-5P => CMP-KDO (M00063)
  ADP-LDmanHep biosynthesis, sedoheptulose-7P => ADP-LDmanHep (M00064)
  dTDP-L-Rha biosynthesis, Glc-1P => dTDP-L-Rha (M00793)
  GDP-L-Fuc biosynthesis, GDP-Man => GDP-L-Fuc (M01016)
